A KEGG organism pathway
Organism: Varroa destructor (honeybee mite) (Eukaryotes > Animals > other Arthropods > Chelicerates)
Derived from the reference map by orthology, which does not show that the pathway is active here.

Reactions:
* 1D-myo-Inositol 3-phosphate => myo-Inositol. 1D-myo-Inositol 3-phosphate + H2O <=> myo-Inositol + Orthophosphate (R01187, EC 3.1.3.25). Catalysed by myo-inositol-1(or 4)-monophosphatase: 111252105.
* myo-Inositol + CDP-diacylglycerol => 1-Phosphatidyl-D-myo-inositol. CDP-diacylglycerol + myo-Inositol <=> CMP + 1-Phosphatidyl-D-myo-inositol (R01802, EC 2.7.8.11). Catalysed by CDP-diacylglycerol--inositol 3-phosphatidyltransferase: Pis (111246653).
* 1-Phosphatidyl-D-myo-inositol => 1,2-Diacyl-sn-glycerol + Inositol 1-phosphate. 1-Phosphatidyl-D-myo-inositol + H2O <=> Inositol 1-phosphate + 1,2-Diacyl-sn-glycerol (R03332, EC 3.1.4.11). Catalysed by phosphatidylinositol phospholipase C, gamma-1: sl (111246565); phosphatidylinositol phospholipase C, delta: 111243691, 111243692; phosphatidylinositol phospholipase C, beta: norpA (111244426), Plc21C (111253564).
* Inositol 1-phosphate => myo-Inositol. Inositol 1-phosphate + H2O <=> myo-Inositol + Orthophosphate (R01185, EC 3.1.3.25). Catalysed by myo-inositol-1(or 4)-monophosphatase: 111252105.
* 1,2-Diacyl-sn-glycerol => Phosphatidate. ATP + 1,2-Diacyl-sn-glycerol <=> ADP + Phosphatidate (R02240, EC 2.7.1.107). Catalysed by diacylglycerol kinase (ATP): 111253231, 111247728.
* Phosphatidate => CDP-diacylglycerol. CTP + Phosphatidate <=> Diphosphate + CDP-diacylglycerol (R01799, EC 2.7.7.41). Catalysed by phosphatidate cytidylyltransferase: Cds (111247659).
* 1-Phosphatidyl-D-myo-inositol => 1-Phosphatidyl-1D-myo-inositol 4-phosphate. ATP + 1-Phosphatidyl-D-myo-inositol <=> ADP + 1-Phosphatidyl-1D-myo-inositol 4-phosphate (R03361, EC 2.7.1.67). Catalysed by phosphatidylinositol 4-kinase A: Pi4KIIIalpha (111249298); phosphatidylinositol 4-kinase type 2: Pi4KIIalpha (111252131); phosphatidylinositol 4-kinase B: fwd (111248295).
* 1-Phosphatidyl-1D-myo-inositol 4-phosphate => 1-Phosphatidyl-D-myo-inositol 4,5-bisphosphate. ATP + 1-Phosphatidyl-1D-myo-inositol 4-phosphate <=> ADP + 1-Phosphatidyl-D-myo-inositol 4,5-bisphosphate (R03469, EC 2.7.1.68). Catalysed by 1-phosphatidylinositol-4-phosphate 5-kinase: PIP4K (111244010), 111250826.
* 1-Phosphatidyl-D-myo-inositol 4,5-bisphosphate => D-myo-Inositol 1,4,5-trisphosphate + 1,2-Diacyl-sn-glycerol. 1-Phosphatidyl-D-myo-inositol 4,5-bisphosphate + H2O <=> D-myo-Inositol 1,4,5-trisphosphate + 1,2-Diacyl-sn-glycerol (R03435, EC 3.1.4.11). Catalysed by phosphatidylinositol phospholipase C, gamma-1: sl; phosphatidylinositol phospholipase C, delta: 111243691, 111243692; phosphatidylinositol phospholipase C, beta: norpA, Plc21C.
* D-myo-Inositol 1,4,5-trisphosphate => 1D-myo-Inositol 1,4-bisphosphate. D-myo-Inositol 1,4,5-trisphosphate + H2O <=> 1D-myo-Inositol 1,4-bisphosphate + Orthophosphate (R03394, EC 3.1.3.56). Catalysed by inositol polyphosphate 5-phosphatase INPP5A: 5PtaseI (111253970).
* 1D-myo-Inositol 1,4-bisphosphate => myo-Inositol 4-phosphate. 1D-myo-Inositol 1,3,4-trisphosphate + H2O <=> D-myo-Inositol 3,4-bisphosphate + Orthophosphate (R03427, EC 3.1.3.57). Catalysed by inositol polyphosphate 1-phosphatase: Ipp (111245697).
* myo-Inositol 4-phosphate => myo-Inositol. myo-Inositol 4-phosphate + H2O <=> myo-Inositol + Orthophosphate (R01186, EC 3.1.3.25). Catalysed by myo-inositol-1(or 4)-monophosphatase: 111252105.
* 1D-myo-Inositol 1,3,4,5-tetrakisphosphate => 1D-myo-Inositol 1,3,4-trisphosphate. 1D-myo-Inositol 1,3,4,5-tetrakisphosphate + H2O <=> 1D-myo-Inositol 1,3,4-trisphosphate + Orthophosphate (R03430, EC 3.1.3.56). Catalysed by inositol polyphosphate 5-phosphatase INPP5A: 5PtaseI.
* 1D-myo-Inositol 1,3,4-trisphosphate => D-myo-Inositol 3,4-bisphosphate. 1D-myo-Inositol 1,4-bisphosphate + H2O <=> myo-Inositol 4-phosphate + Orthophosphate (R03393, EC 3.1.3.57). Catalysed by inositol polyphosphate 1-phosphatase: Ipp.
* 1D-myo-Inositol 1,3,4-trisphosphate => 1D-myo-Inositol 1,3,4,6-tetrakisphosphate. ATP + 1D-myo-Inositol 1,3,4-trisphosphate <=> ADP + 1D-myo-Inositol 1,3,4,6-tetrakisphosphate (R03429, EC 2.7.1.159). Catalysed by inositol-1,3,4-trisphosphate 5/6-kinase / inositol-tetrakisphosphate 1-kinase: 111243985.
* 1D-myo-Inositol 1,3,4,6-tetrakisphosphate => 1D-myo-Inositol 1,3,4,5,6-pentakisphosphate. ATP + 1D-myo-Inositol 1,3,4,6-tetrakisphosphate <=> ADP + 1D-myo-Inositol 1,3,4,5,6-pentakisphosphate (R03478, EC 2.7.1.140). Catalysed by inositol-polyphosphate multikinase: 111247506, 111247509.
* 1D-myo-Inositol 1,3,4,5,6-pentakisphosphate => Phytic acid. Phytic acid + ADP <=> 1D-myo-Inositol 1,3,4,5,6-pentakisphosphate + ATP (R05202, EC 2.7.1.158). Catalysed by inositol-pentakisphosphate 2-kinase: Ipk1 (111249289).
* Phytic acid => 1-Diphosinositol pentakisphosphate. ATP + Phytic acid <=> ADP + 1-Diphosinositol pentakisphosphate (R05799, EC 2.7.4.24). Catalysed by inositol-hexakisphosphate/diphosphoinositol-pentakisphosphate 1-kinase: l(1)G0196 (111249222).
* 1-Diphosinositol pentakisphosphate => 1D-myo-Inositol 1,5-bis(diphosphate) 2,3,4,6-tetrakisphosphate. ATP + 1-Diphosinositol pentakisphosphate <=> ADP + 1D-myo-Inositol 1,5-bis(diphosphate) 2,3,4,6-tetrakisphosphate (R10548, EC 2.7.4.21). Catalysed by inositol-hexakisphosphate 5-kinase: Ip6k (111248799).
* Phytic acid => 5-PP-InsP5. ATP + Phytic acid <=> ADP + 5-PP-InsP5 (R09087, EC 2.7.4.21). Catalysed by inositol-hexakisphosphate 5-kinase: Ip6k.
* 5-PP-InsP5 => 1D-myo-Inositol 1,5-bis(diphosphate) 2,3,4,6-tetrakisphosphate. ATP + 5-PP-InsP5 <=> ADP + 1D-myo-Inositol 1,5-bis(diphosphate) 2,3,4,6-tetrakisphosphate (R08964, EC 2.7.4.24). Catalysed by inositol-hexakisphosphate/diphosphoinositol-pentakisphosphate 1-kinase: l(1)G0196.
* 1D-myo-Inositol 1,3,4,5-tetrakisphosphate => 1D-myo-Inositol 1,3,4,5,6-pentakisphosphate. ATP + 1D-myo-Inositol 1,3,4,5-tetrakisphosphate <=> ADP + 1D-myo-Inositol 1,3,4,5,6-pentakisphosphate (R10953, EC 2.7.1.151). Catalysed by inositol-polyphosphate multikinase: 111247506, 111247509.
* D-myo-Inositol 1,4,5-trisphosphate => 1D-myo-Inositol 1,4,5,6-tetrakisphosphate. ATP + D-myo-Inositol 1,4,5-trisphosphate <=> ADP + 1D-myo-Inositol 1,4,5,6-tetrakisphosphate (R05800, EC 2.7.1.151). Catalysed by inositol-polyphosphate multikinase: 111247506, 111247509.
* 1D-myo-Inositol 1,4,5,6-tetrakisphosphate => 1D-myo-Inositol 1,3,4,5,6-pentakisphosphate. ATP + 1D-myo-Inositol 1,4,5,6-tetrakisphosphate <=> ADP + 1D-myo-Inositol 1,3,4,5,6-pentakisphosphate (R05801, EC 2.7.1.151). Catalysed by inositol-polyphosphate multikinase: 111247506, 111247509.
* 1-Phosphatidyl-D-myo-inositol 4,5-bisphosphate => 1-Phosphatidyl-1D-myo-inositol 4-phosphate. 1-Phosphatidyl-D-myo-inositol 4,5-bisphosphate + H2O <=> 1-Phosphatidyl-1D-myo-inositol 4-phosphate + Orthophosphate (R04404, EC 3.1.3.36). Catalysed by inositol polyphosphate 5-phosphatase INPP5B/F: Ocrl (111248392); inositol polyphosphate 5-phosphatase INPP5E: INPP5E (111242881); synaptojanin: Synj (111248573).
* 1-Phosphatidyl-1D-myo-inositol 4-phosphate => 1-Phosphatidyl-1D-myo-inositol 3,4-bisphosphate. ATP + 1-Phosphatidyl-1D-myo-inositol 4-phosphate <=> ADP + 1-Phosphatidyl-1D-myo-inositol 3,4-bisphosphate (R05795, EC 2.7.1.154). Catalysed by phosphatidylinositol-4-phosphate 3-kinase: Pi3K68D (111250268); phosphoinositide-3-kinase regulatory subunit alpha/beta/delta: 111248584.
* 1-Phosphatidyl-1D-myo-inositol 3-phosphate => 1-Phosphatidyl-D-myo-inositol. 1-Phosphatidyl-1D-myo-inositol 3-phosphate + H2O <=> 1-Phosphatidyl-D-myo-inositol + Orthophosphate (R03363, EC 3.1.3.67). Catalysed by phosphatidylinositol-3,4,5-trisphosphate 3-phosphatase and dual-specificity protein phosphatase PTEN: 111245665.
* 1-Phosphatidyl-D-myo-inositol => 1-Phosphatidyl-1D-myo-inositol 3-phosphate. ATP + 1-Phosphatidyl-D-myo-inositol <=> ADP + 1-Phosphatidyl-1D-myo-inositol 3-phosphate (R03362, EC 2.7.1.137, 2.7.1.154). Catalysed by phosphatidylinositol 3-kinase: Pi3K59F (111254625); phosphatidylinositol-4-phosphate 3-kinase: Pi3K68D; phosphoinositide-3-kinase regulatory subunit alpha/beta/delta: 111248584.
* 1-Phosphatidyl-1D-myo-inositol 3-phosphate => 1-Phosphatidyl-1D-myo-inositol 3,5-bisphosphate. ATP + 1-Phosphatidyl-1D-myo-inositol 3-phosphate <=> ADP + 1-Phosphatidyl-1D-myo-inositol 3,5-bisphosphate (R05802, EC 2.7.1.150). Catalysed by 1-phosphatidylinositol-3-phosphate 5-kinase: fab1 (111245825).
* 1-Phosphatidyl-1D-myo-inositol 3,5-bisphosphate => 1-Phosphatidyl-1D-myo-inositol 5-phosphate. 1-Phosphatidyl-1D-myo-inositol 3,5-bisphosphate + H2O <=> 1-Phosphatidyl-1D-myo-inositol 5-phosphate + Orthophosphate (R10928, EC 3.1.3.95). Catalysed by myotubularin-related protein 1/2: mtm (111245013); myotubularin-related protein 6/7/8: Mtmr6 (111243178).
* 1-Phosphatidyl-D-myo-inositol 4,5-bisphosphate => Phosphatidylinositol-3,4,5-trisphosphate. ATP + 1-Phosphatidyl-D-myo-inositol 4,5-bisphosphate <=> ADP + Phosphatidylinositol-3,4,5-trisphosphate (R04545, EC 2.7.1.153). Catalysed by phosphatidylinositol-4,5-bisphosphate 3-kinase catalytic subunit alpha/beta/delta: Pi3K92E (111250726); phosphoinositide-3-kinase regulatory subunit alpha/beta/delta: 111248584.
* Phosphatidylinositol-3,4,5-trisphosphate => 1-Phosphatidyl-D-myo-inositol 4,5-bisphosphate. Phosphatidylinositol-3,4,5-trisphosphate + H2O <=> 1-Phosphatidyl-D-myo-inositol 4,5-bisphosphate + Orthophosphate (R04513, EC 3.1.3.67). Catalysed by phosphatidylinositol-3,4,5-trisphosphate 3-phosphatase and dual-specificity protein phosphatase PTEN: 111245665.
* 1-Phosphatidyl-D-myo-inositol 4,5-bisphosphate => 1-Phosphatidyl-1D-myo-inositol 5-phosphate. 1-Phosphatidyl-D-myo-inositol 4,5-bisphosphate + H2O <=> 1-Phosphatidyl-1D-myo-inositol 5-phosphate + Orthophosphate (R08981, EC 3.1.3.78). Catalysed by phosphatidylinositol-4,5-bisphosphate 4-phosphatase: 111244394, 111245807.
* Phosphatidylinositol-3,4,5-trisphosphate => 1-Phosphatidyl-1D-myo-inositol 3,4-bisphosphate. Phosphatidylinositol-3,4,5-trisphosphate + H2O <=> 1-Phosphatidyl-1D-myo-inositol 3,4-bisphosphate + Orthophosphate (R09827, EC 3.1.3.36). Catalysed by inositol polyphosphate 5-phosphatase INPP5B/F: Ocrl; inositol polyphosphate 5-phosphatase INPP5E: INPP5E; synaptojanin: Synj.
* 1-Phosphatidyl-1D-myo-inositol 4-phosphate => 1,2-Diacyl-sn-glycerol + 1D-myo-Inositol 1,4-bisphosphate. 1-Phosphatidyl-1D-myo-inositol 4-phosphate + H2O <=> 1D-myo-Inositol 1,4-bisphosphate + 1,2-Diacyl-sn-glycerol (R10952, EC 3.1.4.11). Catalysed by phosphatidylinositol phospholipase C, gamma-1: sl; phosphatidylinositol phospholipase C, delta: 111243691, 111243692; phosphatidylinositol phospholipase C, beta: norpA, Plc21C.
* 1-Phosphatidyl-1D-myo-inositol 4-phosphate => 1-Phosphatidyl-D-myo-inositol. 1-Phosphatidyl-1D-myo-inositol 4-phosphate + H2O <=> 1-Phosphatidyl-D-myo-inositol + Orthophosphate (R11680, EC 3.1.3.-). Catalysed by phosphatidylinositol 4-phosphatase: Sac1 (111247449); phosphatidylinositol 4-phosphatase: 111254114.
* 1-Phosphatidyl-D-myo-inositol => 1-Phosphatidyl-1D-myo-inositol 5-phosphate. ATP + 1-Phosphatidyl-D-myo-inositol <=> ADP + 1-Phosphatidyl-1D-myo-inositol 5-phosphate (R10951, EC 2.7.1.150). Catalysed by 1-phosphatidylinositol-3-phosphate 5-kinase: fab1.

Other genes on the map:
* 111248583: putative inositol monophosphatase 3 isoform X1 [K15759; EC 3.1.3.7]
* Itpr (111248117): inositol 1,4,5-trisphosphate receptor type 1-like isoform X1 [K04958]
* Pkc53E (111248695): protein kinase C, brain isozyme-like isoform X1 [K02677; EC 2.7.11.13]
* 111252526: calcium-binding protein E63-1-like isoform X1 [K02183]
* 111244832: calmodulin-A-like isoform X1 [K02183]
* 111247608: calmodulin isoform X1 [K02183]
* 111247793: calmodulin-like [K02183]

This pathway is Phosphatidylinositol signaling system - Varroa destructor (honeybee mite).
KEGG pathway vde04070
Class: Environmental Information Processing > Signal transduction
